L-serine biosynthesis in Desulfurivibrio alkaliphilus AHT 2

Class: Amino-acid biosynthesis. Proteins placed by automatic annotation (unreviewed entries).

Sub-pathway: L-serine from 3-phospho-D-glycerate
Step 1 of 3: phosphoglycerate dehydrogenase (EC 1.1.1.95); 2-oxoglutarate reductase (EC 1.1.1.399). Genes: DaAHT2_0597 (D6Z148)
  (2R)-3-phosphoglycerate + NAD(+) = 3-phosphooxypyruvate + NADH + H(+) [RHEA:12641]
  (R)-2-hydroxyglutarate + NAD(+) = 2-oxoglutarate + NADH + H(+) [RHEA:49612]
Step 2 of 3: phosphoserine transaminase (EC 2.6.1.52). Genes: serC (DaAHT2_0797, D6Z1S6)
  O-phospho-L-serine + 2-oxoglutarate = 3-phosphooxypyruvate + L-glutamate [RHEA:14329]
  4-(phosphooxy)-L-threonine + 2-oxoglutarate = (R)-3-hydroxy-2-oxo-4-phosphooxybutanoate + L-glutamate [RHEA:16573]
